Oxidative phosphorylation in Ascidiaceihabitans donghaensis

Class: Energy metabolism. Proteins placed by automatic annotation (unreviewed entries).

Member: cytochrome-c oxidase (EC 7.1.1.9). Genes: fixN (ASD8599_00660, A0A2R8BA27), ctaDII (ASD8599_02604, A0A2R8BFG9)
  4 Fe(II)-[cytochrome c] + O2 + 8 H(+)(in) = 4 Fe(III)-[cytochrome c] + 2 H2O + 4 H(+)(out) [RHEA:11436]
Other members. Genes: ccoP (ASD8599_00663, A0A2R8BA59)
